Molecules associated with elastic fibres

Organism: Sus scrofa
Source: Reactome R-SSC-2129379

Inferred computationally, by protein orthology, from the curated human pathway; names of forms and residue numbers follow that pathway's proteins.

PMID: 12429738, 8557636, 1689758, 7534784, 18547105, 10821830, 8458869, 12082143, 11805834, 21900405, 11723132, 10419484, 12124775, 18228265

Part of: Elastic fibre formation

Steps, following the curated links (steps without a link are placed after those that make their inputs):

1. LTBP1, LTBP3 bind TGF-Beta
Reaction: 3 LTBP1, LTBP3 + TGFB:LAP → LTBP1,LTBP3:TGFB:LAP
Location: extracellular region
Where:
  LTBP1, LTBP3 = any of LTBP1, LTBP3
  TGFB:LAP = any of TGFB1:LAP1, TGFB2:LAP2, TGFB3:LAP3
  TGFB1:LAP1 = complex of 2 TGFB1(30-278), Dimeric TGFB1
  Dimeric TGFB1 = complex of 2 TGFB1
  TGFB2:LAP2 = complex of 2 TGFB2(21-302), 2 TGFB2
  TGFB3:LAP3 = complex of 2 Homologues of TGFB3, 2 Homologues of TGFB3(24-300)
  Homologues of TGFB3 = any of TGFB3
  Homologues of TGFB3(24-300) = any of TGFB3(24-300)
  LTBP1,LTBP3:TGFB:LAP = any of LTBP1,LTBP3:TGFB1:LAP1, LTBP1,LTBP3:TGFB2:LAP2, LTBP1,LTBP3:TGFB3:LAP3
  LTBP1,LTBP3:TGFB1:LAP1 = complex of LTBP1, LTBP3, TGFB1:LAP1
  LTBP1,LTBP3:TGFB2:LAP2 = complex of LTBP1, LTBP3, TGFB2:LAP2
  LTBP1,LTBP3:TGFB3:LAP3 = complex of LTBP1, LTBP3, TGFB3:LAP3
PMID: 21900405, 12429738, 21175431, 8756760, 15307633, 18585707, 19349279, 10646116, 10930463, 19513754
Followed by: step 2

2. Latent TGF-beta-1 binds integrins
Reaction: LAP1 binding-integrins [plasma membrane] + LTBP1:TGFB1:LAP1 [extracellular region] → LTBP1:TGFB1:LAP1:LAP1-binding integrins [plasma membrane]
Where:
  LAP1 binding-integrins = any of Integrin alphaVbeta1, Integrin alphaVbeta3, Integrin alphaVbeta5, Integrin alphaVbeta6, Integrin alphaVbeta8, Integrin alpha8beta1
  Integrin alphaVbeta1 = complex of ITGAV(31-1048), ITGB1
  Integrin alphaVbeta3 = complex of ITGAV(31-1048), ITGB3
  Integrin alphaVbeta5 = complex of ITGB5, ITGAV(31-1048)
  Integrin alphaVbeta6 = complex of ITGAV(31-1048), ITGB6
  Integrin alphaVbeta8 = complex of ITGAV(31-1048), ITGB8
  Integrin alpha8beta1 = complex of ITGB1, ITGA8(39-1063)
  LTBP1:TGFB1:LAP1 = complex of LTBP1, TGFB1:LAP1
  LTBP1:TGFB1:LAP1:LAP1-binding integrins = complex of LAP1 binding-integrins, LTBP1, TGFB1:LAP1
PMID: 12415008, 16877343, 12358597, 9725916, 11970960, 10025398

3. Elastic fibres bind associated proteins
Reaction: Elastic fibre:Fibulins:Emilins + Elastic fibre-asociated proteins → Elastic fibre with associated proteins
Location: extracellular region
Where:
  Elastic fibre:Fibulins:Emilins = complex of Emilins, Elastic fibre:Fibulins
  Emilins = any of Emilin-1 polymer, Emilin-2 polymer, Emilin-3 polymer
  Elastic fibre:Fibulins = complex of Fibulins, Elastic fibre
  Fibulins = any of FBLN5, EFEMP2
  Elastic fibre = complex of Elastin, Fibrilins:MFAP2,MFAP5
  Fibrilins:MFAP2,MFAP5 = complex of MFAP2, MFAP5, Fibrillin 1,2,(3)
  MFAP2, MFAP5 = any of MFAP2, MFAP5
  Fibrillin 1,2,(3) = any of Fibrillin-2, Fibrillin-3
  Elastic fibre-asociated proteins = any of VTN, MFAP4
  Elastic fibre with associated proteins = complex of Elastic fibre:Fibulins:Emilins, Elastic fibre-asociated proteins
PMID: 8557636, 7782085, 1689758, 8663084, 2412224, 2420006, 10424889, 7542669, 1708799, 7685013, 1374398, 2469736

4. Latent TGF-beta-3 binds integrins
Reaction: TGFB3:LAP3 [extracellular region] + LAP3-binding integrins [plasma membrane] → TGF-beta-3:LAP3:LAP3-binding integrins [plasma membrane]
Where:
  LAP3-binding integrins = any of Integrin alphaVbeta1, Integrin alphaVbeta3, Integrin alphaVbeta5, Integrin alphaVbeta6, Integrin alphaVbeta8
  TGF-beta-3:LAP3:LAP3-binding integrins = complex of TGFB3:LAP3, LAP3-binding integrins
PMID: 12358597, 21646718

5. Fibrillins bind BMPs
Reaction: BMP2,4,7,10,GF5 + Fibrillin 1,2,(3) → Fibrillins:BMP2,4,7,10,GF5
Location: extracellular region
Where:
  BMP2,4,7,10,GF5 = any of BMP2(24-396), BMP4(20-408), BMP7(30-292), BMP10(22-424), GDF5(28-501)
  Fibrillins:BMP2,4,7,10,GF5 = complex of BMP2,4,7,10,GF5, Fibrillin 1,2,(3)
PMID: 18339631, 21135108

6. LTBP4 binds TGF-Beta-1
Reaction: LTBP4 + TGFB1:LAP1 → LTBP4:TGFB1:LAP1
Location: extracellular region
Where:
  LTBP4:TGFB1:LAP1 = complex of LTBP4, TGFB1:LAP1
PMID: 21900405, 12429738, 8756760, 15307633, 18585707, 19349279, 10646116, 10930463, 19513754

7. Fibulin binds elastic fibres
Reaction: Fibulins + Elastic fibre → Elastic fibre:Fibulins
Location: extracellular region
PMID: 17699513, 20236620, 17324935, 7534784, 17255108, 21966563, 10544250, 8702639

Members (24): A9X6R3, BMP10, BMP2, BMP4, BMP7, EFEMP2, FBLN5, GDF5, ITGA8, ITGAV, ITGB1, ITGB3, ITGB5, ITGB6, LTBP1, LTBP3, LTBP4, MFAP2, MFAP4, MFAP5, TGFB1, TGFB2, TGFB3, VTN